Siroheme biosynthesis in Eubacterium ramulus

Class: Porphyrin-containing compound metabolism. Proteins placed by automatic annotation (unreviewed entries).

Sub-pathway: sirohydrochlorin from precorrin-2
Step 1 of 1: precorrin-2 dehydrogenase (EC 1.3.1.76). Genes: LG34_12610 (A0A2V1JP93)
  precorrin-2 + NAD(+) = sirohydrochlorin + NADH + 2 H(+) [RHEA:15613]
